Asparagine degradation I

Organism: Oryza minuta
Source: Plant Reactome R-OMI-1119393; GO: obsolete L-asparagine catabolic process via L-aspartate (GO:0033345)

Inferred computationally, by protein orthology, from the curated rice pathway; names of forms and residue numbers follow that pathway's proteins.

Parent pathway: Amino acid catabolism

Steps in order:

1. Asparaginase
Reaction: H2O + L-Asn => L-Asp + NH3
Compartment: cytosol
Catalyst: asparaginase, asparaginase activity (EC 3.5.1.1)
Where:
  L-Asn = L-asparagine zwitterion
  L-Asp = L-aspartate(1-)
  asparaginase = any of Homologues of L-asparaginase precursor protein (LOC_OS04G46370.1), Homologues of asparaginase (LOC_Os04g55710)
  Homologues of L-asparaginase precursor protein (LOC_OS04G46370.1) = any of MiLcomp135743_c1_seq8, MiLcomp135743_c1_seq9, MiLcomp135743_c1_seq6, MiLcomp135743_c1_seq4, MiLcomp135743_c1_seq3, MiLcomp135743_c1_seq5, MiLcomp135743_c1_seq11, MiLcomp115163_c0_seq1, MiLcomp135743_c1_seq14, MiLcomp135743_c1_seq2, MiLcomp135743_c1_seq1, MiLcomp135743_c1_seq7, MiLcomp135743_c1_seq10
  Homologues of asparaginase (LOC_Os04g55710) = any of MiLcomp135743_c1_seq8, MiLcomp135743_c1_seq9, MiLcomp135743_c1_seq6, MiLcomp135743_c1_seq4, MiLcomp135743_c1_seq3, MiLcomp135743_c1_seq5, MiLcomp135743_c1_seq11, MiLcomp115163_c0_seq1, MiLcomp135743_c1_seq14, MiLcomp135743_c1_seq2, MiLcomp135743_c1_seq1, MiLcomp135743_c1_seq7, MiLcomp135743_c1_seq10
Leads to: step 2
Leads on, in another pathway, to: Aspartate aminotransferase (in Aspartate biosynthesis I); Conversion of L-Glu to L-Asp (in Asparagine biosynthesis)

2. Aspartate aminotransferase
Reaction: L-Asp + 2OG => L-Glu + OA
Compartment: cytosol
Where:
  2OG = 2-oxoglutarate(2-)
  L-Glu = L-glutamate(1-)
  OA = oxaloacetate(2-)

Genes (13): MiLcomp115163_c0_seq1, MiLcomp135743_c1_seq1, MiLcomp135743_c1_seq10, MiLcomp135743_c1_seq11, MiLcomp135743_c1_seq14, MiLcomp135743_c1_seq2, MiLcomp135743_c1_seq3, MiLcomp135743_c1_seq4, MiLcomp135743_c1_seq5, MiLcomp135743_c1_seq6, MiLcomp135743_c1_seq7, MiLcomp135743_c1_seq8, MiLcomp135743_c1_seq9